ubiquinol-6 biosynthesis from 4-aminobenzoate (yeast) in Cladosiphon okamuranus
Subsystem of cokagem C.okamuranus carotenoid curated, a genome-scale metabolic model of Cladosiphon okamuranus. It holds 3 reactions and 15 genes.

reaction | equation | compartment | EC | gene rule | PMID
RXN-13685: ferredoxin reductase | 2 an oxidized adrenodoxin + NADPH -> NADP+ + 2 a reduced adrenodoxin + H+ | cytosol | - | g9733.t1 | -
RXN3O-102: 3-demethylubiquinol-6 3-O-methyltransferase | 3-demethylubiquinol-6 + S-adenosyl-L-methionine -> H+ + ubiquinol-6 + S-adenosyl-L-homocysteine | cytosol | - | (g16674.t1) or (g8651.t1) or (g4418.t1) or (g6285.t1) | -
RXN3O-54: 2-hexaprenyl-6-methoxy-1,4-benzoquinol methyltransferase | S-adenosyl-L-methionine + 2-methoxy-6-all trans-hexaprenyl-1,4-benzoquinol -> H+ + 6-methoxy-3-methyl-2-all-trans-hexaprenyl-1,4-benzoquinol + S-adenosyl-L-homocysteine | cytosol | - | (g12210.t1) or (g10097.t1) or (g17301.t1) or (g17300.t1) or (g17561.t1) or (g7021.t1) or (g4932.t1) or (g7881.t1) or (g16074.t1) or (g15659.t1) | -

Genes: g9733.t1, g16674.t1, g8651.t1, g4418.t1, g6285.t1, g12210.t1, g10097.t1, g17301.t1, g17300.t1, g17561.t1, g7021.t1, g4932.t1, g7881.t1, g16074.t1, g15659.t1